# Protein modification > glycosylation > N-linked glycosylation > dolichol-phosphate-linked oligosaccharide precursor assembly

Organism: Gossypium hirsutum
Source: MapMan bin assignment (PLAZA 5.0)

Protein modification > glycosylation > N-linked glycosylation > dolichol-phosphate-linked oligosaccharide precursor assembly > UDP-N-acetylglucosamine-phosphate transferase (ALG7) (2):
Gohir.A09G119800, Gohir.D09G116000

Protein modification > glycosylation > N-linked glycosylation > dolichol-phosphate-linked oligosaccharide precursor assembly > alpha-1,3-glucosyltransferase (ALG8) (2):
Gohir.A02G117800 Gohir.D03G058500

Protein modification > glycosylation > N-linked glycosylation > dolichol-phosphate-linked oligosaccharide precursor assembly > alpha-1,2 glucosyltransferase (ALG10) (2):
- Gohir.A09G156300
- Gohir.D09G151700

Protein modification > glycosylation > N-linked glycosylation > dolichol-phosphate-linked oligosaccharide precursor assembly > flippase (RFT1) (2):
- Gohir.D12G200100
- Gohir.A12G197600

Protein modification > glycosylation > N-linked glycosylation > dolichol-phosphate-linked oligosaccharide precursor assembly > ALG13-ALG14 UDP-N-acetylglucosamine transferase heterodimer (6):
- Gohir.A08G211800
- Gohir.A09G078100
- Gohir.A10G038800
- Gohir.D08G228501
- Gohir.D09G078500
- Gohir.D10G039700

Protein modification > glycosylation > N-linked glycosylation > dolichol-phosphate-linked oligosaccharide precursor assembly > beta-1,4-mannosyl-transferase (ALG1) (5):
Gohir.D11G203050 Gohir.A11G222401 Gohir.A09G004700 Gohir.A11G220400 Gohir.D11G203200

Protein modification > glycosylation > N-linked glycosylation > dolichol-phosphate-linked oligosaccharide precursor assembly > alpha-1,3/1,6-mannosyltransferase (ALG2) (2):
- Gohir.A01G053700
- Gohir.D01G042710

Protein modification > glycosylation > N-linked glycosylation > dolichol-phosphate-linked oligosaccharide precursor assembly > alpha-1,2-mannosyltransferase (ALG11) (4):
Gohir.D13G015700, Gohir.D06G056233, Gohir.D08G135600, Gohir.A13G014500

Protein modification > glycosylation > N-linked glycosylation > dolichol-phosphate-linked oligosaccharide precursor assembly > alpha-1,6 mannosyltransferase (ALG12) (2):
Gohir.A08G139600 Gohir.D08G160600

Protein modification > glycosylation > N-linked glycosylation > dolichol-phosphate-linked oligosaccharide precursor assembly > alpha-1,3-mannosyltransferase (ALG3) (3):
- Gohir.A05G239300
- Gohir.A12G010700
- Gohir.D12G011100

Protein modification > glycosylation > N-linked glycosylation > dolichol-phosphate-linked oligosaccharide precursor assembly > alpha-1,2-mannosyltransferase (ALG9) (5):
- Gohir.A03G066250
- Gohir.A04G098250
- Gohir.A07G160600
- Gohir.A13G149000
- Gohir.D13G153500

Protein modification > glycosylation > N-linked glycosylation > dolichol-phosphate-linked oligosaccharide precursor assembly > alpha-1,3-glucosyltransferase (ALG6) (2):
- Gohir.A09G212300
- Gohir.D09G205800

Identifier: 18.1.1.4
Parent bin: Protein modification > glycosylation > N-linked glycosylation
Child terms with annotated genes: Protein modification > glycosylation > N-linked glycosylation > dolichol-phosphate-linked oligosaccharide precursor assembly > UDP-N-acetylglucosamine-phosphate transferase (ALG7) (2); Protein modification > glycosylation > N-linked glycosylation > dolichol-phosphate-linked oligosaccharide precursor assembly > alpha-1,3-glucosyltransferase (ALG8) (2); Protein modification > glycosylation > N-linked glycosylation > dolichol-phosphate-linked oligosaccharide precursor assembly > alpha-1,2 glucosyltransferase (ALG10) (2); Protein modification > glycosylation > N-linked glycosylation > dolichol-phosphate-linked oligosaccharide precursor assembly > flippase (RFT1) (2); Protein modification > glycosylation > N-linked glycosylation > dolichol-phosphate-linked oligosaccharide precursor assembly > ALG13-ALG14 UDP-N-acetylglucosamine transferase heterodimer (6); Protein modification > glycosylation > N-linked glycosylation > dolichol-phosphate-linked oligosaccharide precursor assembly > beta-1,4-mannosyl-transferase (ALG1) (5); Protein modification > glycosylation > N-linked glycosylation > dolichol-phosphate-linked oligosaccharide precursor assembly > alpha-1,3/1,6-mannosyltransferase (ALG2) (2); Protein modification > glycosylation > N-linked glycosylation > dolichol-phosphate-linked oligosaccharide precursor assembly > alpha-1,2-mannosyltransferase (ALG11) (4); Protein modification > glycosylation > N-linked glycosylation > dolichol-phosphate-linked oligosaccharide precursor assembly > alpha-1,6 mannosyltransferase (ALG12) (2); Protein modification > glycosylation > N-linked glycosylation > dolichol-phosphate-linked oligosaccharide precursor assembly > alpha-1,3-mannosyltransferase (ALG3) (3); Protein modification > glycosylation > N-linked glycosylation > dolichol-phosphate-linked oligosaccharide precursor assembly > alpha-1,2-mannosyltransferase (ALG9) (5); Protein modification > glycosylation > N-linked glycosylation > dolichol-phosphate-linked oligosaccharide precursor assembly > alpha-1,3-glucosyltransferase (ALG6) (2)
